Organism: Setaria italica
Source: MapMan bin assignment (PLAZA 5.0)

Genes assigned to this bin (1):
- Seita.3G074100

MapMan bin: RNA biosynthesis > RNA polymerase II-dependent transcription > transcription co-activation > MEDIATOR complex > tail module > component MED2/MED29/MED32
Identifier: 15.3.4.4.3.1
Parent bin: RNA biosynthesis > RNA polymerase II-dependent transcription > transcription co-activation > MEDIATOR complex > tail module
